Nitrogen metabolism in Mesorhizobium loti NZP2037
Subsystem of AGORA2 Mesorhizobium loti NZP2037, a genome-scale metabolic model of Mesorhizobium loti NZP2037, version 2.01. It holds 10 reactions and 9 genes.
Reactions are grouped by the subsystem they have in other AGORA2 strains.

1. Nitrogen:(NAD) oxidoreductase (N2O-forming) (N2OFO), EC 1.7.2.4
   H+ + Nitrous oxide + NADH -> H2O + Nitrogen + NAD+  (cytoplasm)
   Genes: A9174_RS34280

2. Nitrogenase (NIT_n1p4), EC 1.19.6.1
   16 ATP + 8 Reduced ferredoxin + 16 H2O + 2 Nitrogen -> 16 ADP + 8 Oxidized ferredoxin + 2 Hydrogen + 12 H+ + 4 Ammonium + 16 phosphate  (cytoplasm)
   Genes: A9174_RS32460 or A9174_RS32455 or A9174_RS32465

3. Nitrous-oxide reductase (Menaquinol), periplasmatic (N2Ormqpp)
   Menaquinone 8 [cytoplasm] + Nitrous oxide [periplasm] -> H2O [periplasm] + Menaquinol 8 [cytoplasm] + Nitrogen [periplasm]

4. Cytochrome cd1 nitrite reductase (EC:1.7.2.1) (NIR)
   Ferricytochrome c + H2O + Nitric oxide <-> Ferrocytochrome C + 2 H+ + Nitrite  (cytoplasm)
   Genes: 935546.3.3157_43.peg

5. Reduced azurin oxygen oxidoreductase (OAZUROX)
   H2O + Nitric oxide + Oxidized azurin <-> 2 H+ + Nitrite + Reduced azurin  (cytoplasm)
   Genes: A9174_RS15895

6. nitric oxide dioxygenase (NODOx), EC 1.14.12.17
   NADH + 2 Nitric oxide + 2 O2 -> H+ + NAD+ + 2 Nitrate  (cytoplasm)
   Genes: 935546.3.7086_87.peg

7. nitrate reductase NADH (NTRARx), EC 1.7.1.1
   H+ + NADH + Nitrate -> H2O + NAD+ + Nitrite  (cytoplasm)
   Genes: 935546.3.4306_34.peg

8. nitrate reductase NADPH (NTRARy), EC 1.7.1.3
   H+ + NADPH + Nitrate -> H2O + NADP+ + Nitrite  (cytoplasm)
   Genes: 935546.3.4306_34.peg

9. nitric oxide dioxygenase (NODOy), EC 1.14.12.17
   NADPH + 2 Nitric oxide + 2 O2 -> H+ + NADP+ + 2 Nitrate  (cytoplasm)
   Genes: 935546.3.7086_87.peg

10. Ureidoglycolate hydrolase (UGLYCH), EC 3.5.3.19
   H2O + 2 H+ + (-)-Ureidoglycolate -> CO2 + glyoxylate + 2 Ammonium  (cytoplasm)
   Genes: A9174_RS01830